Organism: Paenibacillus pasadenensis. Proteins placed by automatic annotation (unreviewed entries).

Member: anhydro-N-acetylmuramic acid kinase (EC 2.7.1.170). Genes: anmK (B8V81_2128, A0A2N5N029)
  1,6-anhydro-N-acetyl-beta-muramate + ATP + H2O = N-acetyl-D-muramate 6-phosphate + ADP + H(+) [RHEA:24952]

Pathway: 1,6-anhydro-N-acetylmuramate degradation (amino-sugar metabolism) in Paenibacillus pasadenensis.
